AMP biosynthesis via salvage pathway in Pseudomonas kielensis

Class: Purine metabolism. Proteins placed by automatic annotation (unreviewed entries).

Sub-pathway: AMP from ADP
Step 1 of 1: adenylate kinase (EC 2.7.4.3). Genes: adk (H7995_09470, A0A7X1GCN0)
  AMP + ATP = 2 ADP [RHEA:12973]

Sub-pathway: AMP from adenine
Step 1 of 1: adenine phosphoribosyltransferase (EC 2.4.2.7). Genes: apt (H7995_07305, A0A7X1KX65)
  AMP + diphosphate = 5-phospho-alpha-D-ribose 1-diphosphate + adenine [RHEA:16609]
